Organism: Buphagus erythrorhynchus. Proteins placed by automatic annotation (unreviewed entries).

Sub-pathway: (R)-lactate from methylglyoxal
Step 1 of 2: lactoylglutathione lyase (EC 4.4.1.5). Genes: Glo1 (BUPERY_R09505, A0A7L3H8U4)
  (R)-S-lactoylglutathione = methylglyoxal + glutathione [RHEA:19069]

Pathway: methylglyoxal degradation (secondary metabolite metabolism) in Buphagus erythrorhynchus.
